Ubiquinone biosynthesis in Neptuniibacter caesariensis

Class: Cofactor biosynthesis. Proteins placed by automatic annotation (unreviewed entries).

Member: chorismate lyase (EC 4.1.3.40). Genes: ubiC (MED92_05353, A0A7U8GTN8)
  chorismate = 4-hydroxybenzoate + pyruvate [RHEA:16505]
Member: 4-hydroxybenzoate polyprenyltransferase (EC 2.5.1.39). Genes: ubiA (MED92_05358, A0A7U8C761)
  all-trans-octaprenyl diphosphate + 4-hydroxybenzoate = 4-hydroxy-3-(all-trans-octaprenyl)benzoate + diphosphate [RHEA:27782]
Member: 2-methoxy-6-polyprenyl-1,4-benzoquinol methylase (EC 2.1.1.201); demethylmenaquinone methyltransferase (EC 2.1.1.163). Genes: ubiE (MED92_18033, A0A7U8C7V0)
  a 2-methoxy-6-(all-trans-polyprenyl)benzene-1,4-diol + S-adenosyl-L-methionine = a 5-methoxy-2-methyl-3-(all-trans-polyprenyl)benzene-1,4-diol + S-adenosyl-L-homocysteine + H(+) [RHEA:28286]
  a 2-demethylmenaquinol + S-adenosyl-L-methionine = a menaquinol + S-adenosyl-L-homocysteine + H(+) [RHEA:42640]
Member: 4-hydroxy-3-polyprenylbenzoate decarboxylase (EC 4.1.1.98). Genes: ubiD (MED92_04729, A0A7U8C6S7)
  a 4-hydroxy-3-(all-trans-polyprenyl)benzoate + H(+) = a 2-(all-trans-polyprenyl)phenol + CO2 [RHEA:41680]
Member: 3-demethylubiquinol 3-O-methyltransferase (EC 2.1.1.64); 2-polyprenyl-6-hydroxyphenol methylase (EC 2.1.1.222). Genes: ubiG (MED92_16230, A0A7U8C4X5)
  a 3-demethylubiquinol + S-adenosyl-L-methionine = a ubiquinol + S-adenosyl-L-homocysteine + H(+) [RHEA:44380]
  a 3-(all-trans-polyprenyl)benzene-1,2-diol + S-adenosyl-L-methionine = a 2-methoxy-6-(all-trans-polyprenyl)phenol + S-adenosyl-L-homocysteine + H(+) [RHEA:31411]
Other members. Genes: MED92_02701 (A0A7U8C206), MED92_12194 (A0A7U8C3P9), MED92_04644 (A0A7U8C412), MED92_04649 (A0A7U8C755), ubiB (MED92_05218, A0A7U8C8H7), ubiK (MED92_06741, A0A7U8CAK3), ubiJ (MED92_18038, A0A7U8GSN7)
